Unassigned in Bacillus subtilis subsp subtilis str RO NN 1
Subsystem of AGORA2 Bacillus subtilis subsp subtilis str RO NN 1, a genome-scale metabolic model of Bacillus subtilis subsp subtilis str RO NN 1, version 2.01. It holds 6 reactions and 4 genes.

1. Oxaloacetate Decarboxylase, EC 1.1.1.38, 1.1.1.40, 4.1.1.-, 4.1.1.3
   proton + Oxaloacetate → Carbon dioxide + Pyruvate  (cytosol)
   Genes: I33_RS11335

2. Propanoate:CoA ligase (AMP-forming) irreversible
   ATP + proton + Propionate → Propinol adenylate + Diphosphate  (cytosol)
   Genes: I33_RS14030

3. Propinol Adenylate:Coa Ligase (AMP-Forming) Ec:6.2.1.17 Ec:6.2.1.1
   Propinol adenylate + Coenzyme A ⇌ AMP + proton + Propanoyl-CoA  (cytosol)
   Genes: I33_RS14030

4. ATP:(R)-Glycerate 3-Phosphotransferase Ec:2.7.1.31
   ATP + D-glycerate → 3-Phospho-D-glycerate + ADP + proton  (cytosol)
   Genes: I33_RS19380

5. Isocitrate:NADP+ Oxidoreductase (Decarboxylating) Ec:1.1.1.42
   Isocitrate + Nicotinamide adenine dinucleotide phosphate ⇌ oxalatosuccinate(3-) + proton + Nicotinamide adenine dinucleotide phosphate - reduced  (cytosol)
   Genes: I33_RS13815

6. Oxalosuccinate:NADP+ Oxidoreductase (Decarboxylating) Ec:1.1.1.42
   oxalatosuccinate(3-) + proton → 2-Oxoglutarate + Carbon dioxide  (cytosol)
   Genes: I33_RS13815

Genes: I33_RS11335, I33_RS13815, I33_RS14030, I33_RS19380